Organism: Pygocentrus nattereri. Proteins placed by automatic annotation (unreviewed entries).

Sub-pathway: L-asparagine from L-aspartate (L-Gln route)
Step 1 of 1: asparagine synthase (glutamine-hydrolyzing) (EC 6.3.5.4). Genes: ASNS (A0A3B4CED7)
  L-aspartate + L-glutamine + ATP + H2O = L-asparagine + L-glutamate + AMP + diphosphate + H(+) [RHEA:12228]

Pathway: L-asparagine biosynthesis (amino-acid biosynthesis) in Pygocentrus nattereri.
